Pathway: RNA degradation - Acinetobacter proteolyticus
KEGG pathway aprl03018
Organism: Acinetobacter proteolyticus (Prokaryotes > Bacteria > other Gammaproteobacteria > Acinetobacter)
The steps and any description are KEGG's general ones. This genome's genes are matched to them by orthology.
Only part of this genome's gene assignments is listed here.
Class: Genetic Information Processing > Folding, sorting and degradation

The correct processing, quality control and turnover of cellular RNA molecules are critical to many aspects in the expression of genetic information. In eukaryotes, two major pathways of mRNA decay exist and both pathways are initiated by poly(A) shortening of the mRNA. In the 5' to 3' pathway, this is followed by decapping which then permits the 5' to 3' exonucleolytic degradation of transcripts. In the 3' to 5' pathway, the exosome, a large multisubunit complex, plays a key role. The exosome exists in archaeal cells, too. In bacteria, endoribonuclease E, a key enzyme involved in RNA decay and processing, organizes a protein complex called degradosome. RNase E or R interacts with the phosphate-dependent exoribonuclease polynucleotide phosphorylase, DEAD-box helicases, and additional factors in the RNA-degrading complex.

Genes
- ppk1 (PY247_00310): polyphosphate kinase 1 [K00937; EC 2.7.4.1]
- pnp (PY247_03240): polyribonucleotide nucleotidyltransferase [K00962; EC 2.7.7.8]
- pcnB (PY247_09060): polynucleotide adenylyltransferase PcnB [K00970; EC 2.7.7.19]
- eno (PY247_15885): phosphopyruvate hydratase [K01689; EC 4.2.1.11]
- hfq (PY247_13760): host factor-I protein [K03666]
- dnaK (PY247_05490): molecular chaperone DnaK [K04043]
- groL (PY247_00410): chaperonin GroEL [K04077; EC 5.6.1.7]
